UDP-alpha-D-glucuronate biosynthesis in Paenimyroides marinum

Class: Nucleotide-sugar biosynthesis. Proteins placed by automatic annotation (unreviewed entries).

Sub-pathway: UDP-alpha-D-glucuronate from UDP-alpha-D-glucose
Step 1 of 1: UDP-glucose 6-dehydrogenase (EC 1.1.1.22). Genes: SAMN02927937_00302 (A0A1H6J6K6)
  UDP-alpha-D-glucose + 2 NAD(+) + H2O = UDP-alpha-D-glucuronate + 2 NADH + 3 H(+) [RHEA:23596]
